Organism: Chondrus crispus
Source: MapMan bin assignment (Mercator4 X4, Ensembl Plants 39)

RPA1 component (1):
CHC_T00010334001

MapMan bin: Cell cycle > mitosis and meiosis > meiotic recombination > DNA strand exchange > RPA presynaptic filament assembly factor complex
Identifier: 13.3.6.4.4
Parent bin: Cell cycle > mitosis and meiosis > meiotic recombination > DNA strand exchange
Child terms with annotated genes: Cell cycle > mitosis and meiosis > meiotic recombination > DNA strand exchange > RPA presynaptic filament assembly factor complex > RPA1 component (1)
